Bfar
Organism: Rattus norvegicus (translated from human by orthology)
Evidence: text mining, prediction, high-throughput screens or automatic expansion of pathway diagrams; not curated as such by hand
Identifier: Q5PQN2
Protein name: Bifunctional apoptosis regulator

Text-mined or predicted regulation:
Transcription factors without a cited paper, each regulates transcription of Bfar: A0A8I5ZMQ8, Fos, Foxa1, Gata3, Mitf, Tfap2c [PAZAR, DoRothEA confidence D]; Ets1 [JASPAR, PAZAR, DoRothEA confidence C]; Foxk2, Usf2 [ReMap, DoRothEA confidence D]